Pathway: Pantothenate and CoA biosynthesis - Streptomyces sediminicola SCSIO 75703
KEGG pathway ssel00770
Organism: Streptomyces sediminicola SCSIO 75703
Projected from a reference pathway through KEGG orthologs, so not all of it need apply to this organism.
Only part of this genome's gene assignments is listed here.
Class: Metabolism > Metabolism of cofactors and vitamins

[Reactions]
  Pantetheine 4'-phosphate <=> Dephospho-CoA. ATP + Pantetheine 4'-phosphate <=> Diphosphate + Dephospho-CoA (R03035, EC 2.7.7.3). Catalysed by pantetheine-phosphate adenylyltransferase: coaD (VM636_08650).
  L-Aspartate => beta-Alanine. L-Aspartate <=> beta-Alanine + CO2 (R00489, EC 4.1.1.11). Catalysed by aspartate 1-decarboxylase: panD (VM636_01995).
  (R)-Pantoate + beta-Alanine => Pantothenate. ATP + (R)-Pantoate + beta-Alanine <=> AMP + Diphosphate + Pantothenate (R02473, EC 6.3.2.1). Catalysed by pantoate--beta-alanine ligase: panC (VM636_13475).
  Pantothenate => D-4'-Phosphopantothenate. ATP + Pantothenate <=> ADP + D-4'-Phosphopantothenate (R03018, EC 2.7.1.33). Catalysed by type I pantothenate kinase: coaA (VM636_12010).
  Pyruvate => (S)-2-Acetolactate. (S)-2-Acetolactate + CO2 <=> 2 Pyruvate (R00226, EC 2.2.1.6). Catalysed by acetolactate synthase I/III small subunit: ilvN (VM636_08905).
  Pantetheine => Pantetheine 4'-phosphate. ATP + Pantetheine <=> ADP + Pantetheine 4'-phosphate (R02971, EC 2.7.1.33). Catalysed by type I pantothenate kinase: coaA.
  N-((R)-Pantothenoyl)-L-cysteine => (R)-4'-Phosphopantothenoyl-L-cysteine. ATP + N-((R)-Pantothenoyl)-L-cysteine <=> ADP + (R)-4'-Phosphopantothenoyl-L-cysteine (R04391, EC 2.7.1.33). Catalysed by type I pantothenate kinase: coaA.
